Pathway: Bacterial chemotaxis - Borreliella mayonii
KEGG pathway bmay02030
Organism: Borreliella mayonii (Prokaryotes > Bacteria > Spirochaetota > Borreliella)
Derived from the reference map by orthology, which does not show that the pathway is active here.
Class: Cellular Processes > Cell motility

Chemotaxis is the process by which cells sense chemical gradients in their environment and then move towards more favorable conditions. In chemotaxis, events at the receptors control autophosphorylation of the CheA histidine kinase, and the phosphohistidine is the substrate for the response regulator CheY, which catalyzes the transfer of the phosphoryl group to a conserved aspartate. The resulting CheY-P can interact with the switch mechanism in the motor. This interaction causes a change in behavior, such as in direction or speed of rotation of flagella.

## Interactions and regulation (reference wiring, genes placed by orthology)
A7X70_02825 [cheA]/A7X70_03370 [cheA] activates A7X70_02745 [cheY]/A7X70_02840 [cheY]/A7X70_03385 [cheY] and A7X70_02045 [cheB]/A7X70_02830 [cheB] by phosphorylation.
A7X70_02045 [cheB]/A7X70_02830 [cheB] activates and inhibits A7X70_02885 [mcp] group (A7X70_02885 [mcp], A7X70_02975 [mcp], A7X70_02980 [mcp], A7X70_03425 [mcp], A7X70_03430 [mcp]) by demethylation.
A7X70_02885 [mcp] group activates the complex of A7X70_01550 [cheW]/A7X70_02815 [cheW]/A7X70_03375 [cheW] + A7X70_02825 [cheA]/A7X70_03370 [cheA].
A7X70_02745 [cheY]/A7X70_02840 [cheY]/A7X70_03385 [cheY] acts indirectly on the complex of A7X70_01380 [fliN] + A7X70_01385 [fliM] + A7X70_01100 [fliG]/A7X70_01445 [fliG].
The complex of A7X70_01380 [fliN] + A7X70_01385 [fliM] + A7X70_01100 [fliG]/A7X70_01445 [fliG] acts indirectly on the complex of A7X70_01400 [motA] + A7X70_01395 [motB].
A7X70_03025 [cheD] activates A7X70_02885 [mcp] group.
A7X70_00205 [cheR]/A7X70_02040 [cheR] activates and inhibits A7X70_02885 [mcp] group by methylation.
A7X70_03380 [cheX] inhibits A7X70_02745 [cheY]/A7X70_02840 [cheY]/A7X70_03385 [cheY] by dephosphorylation.
A7X70_01380 [fliN] inhibits A7X70_02745 [cheY]/A7X70_02840 [cheY]/A7X70_03385 [cheY] by dephosphorylation.

## Genes
A7X70_02885: chemotaxis protein [K03406]
A7X70_02975: chemotaxis protein [K03406]
A7X70_02980: chemotaxis protein [K03406]
A7X70_03425: chemotaxis protein [K03406]
A7X70_03430: chemotaxis protein [K03406]
A7X70_02825: chemotaxis protein CheA [K03407; EC 2.7.13.3]
A7X70_03370: chemotaxis protein CheA [K03407; EC 2.7.13.3]
A7X70_01550: chemotaxis protein CheW [K03408]
A7X70_02815: chemotaxis protein CheW [K03408]
A7X70_03375: chemotaxis protein CheW [K03408]
A7X70_02745: histidine kinase [K03413]
A7X70_02840: two-component system response regulator [K03413]
A7X70_03385: two-component system response regulator [K03413]
A7X70_03380: chemotaxis protein CheX [K03409]
A7X70_02045: chemotaxis response regulator protein-glutamate methylesterase [K03412; EC 3.1.1.61, 3.5.1.44]
A7X70_02830: glutamate methylesterase [K03412; EC 3.1.1.61, 3.5.1.44]
A7X70_03025: chemotaxis protein CheD [K03411; EC 3.5.1.44]
A7X70_00205: chemotaxis protein CheR [K00575; EC 2.1.1.80]
A7X70_02040: chemotaxis protein CheR [K00575; EC 2.1.1.80]
A7X70_01100: flagellar motor switch protein FliG [K02410]
A7X70_01445: flagellar motor switch protein FliG [K02410]
A7X70_01385: flagellar motor switch protein FliM [K02416]
A7X70_01380: flagellar motor switch protein FliN [K02417]
A7X70_01400: Motility protein A [K02556]
A7X70_01395: flagellar motor protein MotB [K02557]
